Pathway: Base excision repair - Nitrincola iocasae
KEGG pathway nik03410
Organism: Nitrincola iocasae (Prokaryotes > Bacteria > other Gammaproteobacteria > Nitrincola)
The steps and any description are KEGG's general ones. This genome's genes are matched to them by orthology.
Class: Genetic Information Processing > Replication and repair

Genes
  nth (F5I99_10745): endonuclease III [K10773; EC 3.2.2.-, 4.2.99.18]
  F5I99_14665: uracil-DNA glycosylase [K03648; EC 3.2.2.27]
  mutY (F5I99_00595): A/G-specific adenine glycosylase [K03575; EC 3.2.2.31]
  mutM (F5I99_17770): bifunctional DNA-formamidopyrimidine glycosylase/DNA-(apurinic or apyrimidinic site) lyase [K10563; EC 3.2.2.23, 4.2.99.18]
  F5I99_01795: DNA-3-methyladenine glycosylase I [K01246; EC 3.2.2.20]
  xth (F5I99_00690): exodeoxyribonuclease III [K01142; EC 3.1.11.2]
  xthA (F5I99_11295): exodeoxyribonuclease III [K01142; EC 3.1.11.2]
  F5I99_15895: deoxyribonuclease IV [K01151; EC 3.1.21.2]
  polA (F5I99_17940): DNA polymerase I [K02335; EC 2.7.7.7]
  recJ (F5I99_15920): single-stranded-DNA-specific exonuclease RecJ [K07462; EC 3.1.-.-]
  ligA (F5I99_14395): NAD-dependent DNA ligase LigA [K01972; EC 6.5.1.2]
